L-proline degradation into L-glutamate in Botryosphaeria dothidea

Class: Amino-acid degradation. Proteins placed by automatic annotation (unreviewed entries).

Sub-pathway: L-glutamate from L-proline
Step 2 of 2: L-glutamate gamma-semialdehyde dehydrogenase (EC 1.2.1.88). Genes: GTA08_BOTSDO09511 (A0A8H4IMN2), GTA08_BOTSDO05062 (A0A8H4N0V3), GTA08_BOTSDO10416 (A0A8H4N0Y8)
  L-glutamate 5-semialdehyde + NAD(+) + H2O = L-glutamate + NADH + 2 H(+) [RHEA:30235]
